Atrazine degradation - Leptothermofonsia sichuanensis
KEGG pathway lsk00791
Organism: Leptothermofonsia sichuanensis (Prokaryotes > Bacteria > Cyanobacteriota > Leptothermofonsia)
The steps and any description are KEGG's general ones. This genome's genes are matched to them by orthology.
Class: Metabolism > Xenobiotics biodegradation and metabolism

[Reactions]
* Urea => CO2. Urea + H2O <=> CO2 + 2 Ammonia (R00131, EC 3.5.1.5). Catalysed by urease subunit alpha: ureC (J5X98_23390); urease subunit beta: J5X98_08230; urease subunit gamma: ureA (J5X98_08240).
* Urea => HCO3-. Urea + 2 H2O <=> HCO3- + 2 Ammonia (R13420, EC 3.5.1.5). Catalysed by urease subunit alpha: ureC; urease subunit beta: J5X98_08230; urease subunit gamma: ureA.
* Biuret => Urea-1-carboxylate. Biuret + H2O <=> Urea-1-carboxylate + Ammonia (R05563, EC 3.5.1.84). Catalysed by biuret amidohydrolase: J5X98_16670.
